Organism: Pterulicium gracile. Proteins placed by automatic annotation (unreviewed entries).

Sub-pathway: GMP from XMP (L-Gln route)
Step 1 of 1: GMP synthase (glutamine-hydrolyzing) (EC 6.3.5.2). Genes: BDV98DRAFT_552008 (A0A5C3QFJ4)
  XMP + L-glutamine + ATP + H2O = GMP + L-glutamate + AMP + diphosphate + 2 H(+) [RHEA:11680]

Pathway: GMP biosynthesis (purine metabolism) in Pterulicium gracile.
